# Flagellar assembly - Atribacter laminatus
KEGG pathway alam02040
Organism: Atribacter laminatus (Prokaryotes > Bacteria > Atribacterota > Atribacter)
The steps and any description are KEGG's general ones. This genome's genes are matched to them by orthology.
Class: Cellular Processes > Cell motility

Genes:
  RT761_00391: hypothetical protein [K02398]
  sigA (RT761_01609): RNA polymerase sigma factor SigA [K03086]
  fliA (RT761_00774): RNA polymerase sigma factor FliA [K02405]
